Porphyrin metabolism - Thermococcus aggregans
KEGG pathway tagg00860
Organism: Thermococcus aggregans (Prokaryotes > Archaea > Methanobacteriota > Thermococcus)
Genes are placed on KEGG's reference pathway by orthology. The organism may not use every step.
Only part of this genome's gene assignments is listed here.
Class: Metabolism > Metabolism of cofactors and vitamins

Reactions:
- Cob(II)yrinate a,c diamide => Adenosyl cobyrinate a,c diamide. 2 ATP + 2 Cob(II)yrinate a,c diamide + [Reduced NADPH---hemoprotein reductase] <=> 2 Triphosphate + 2 Adenosyl cobyrinate a,c diamide + [Oxidized NADPH---hemoprotein reductase] (R12184, EC 2.5.1.17). Catalysed by cob(I)alamin adenosyltransferase: cobO (NF865_10150).
- Cob(I)yrinate a,c diamide => Adenosyl cobyrinate a,c diamide. Cob(I)yrinate a,c diamide + ATP <=> Adenosyl cobyrinate a,c diamide + Triphosphate (R05220, EC 2.5.1.17). Catalysed by cob(I)alamin adenosyltransferase: cobO.
- Cob(I)alamin => Cobamide coenzyme. ATP + Cob(I)alamin <=> Triphosphate + Cobamide coenzyme (R01492, EC 2.5.1.17). Catalysed by cob(I)alamin adenosyltransferase: cobO.
- Cobinamide => Adenosyl cobinamide. ATP + Cobinamide <=> Triphosphate + Adenosyl cobinamide (R07268, EC 2.5.1.17). Catalysed by cob(I)alamin adenosyltransferase: cobO.
